Pentose and glucuronate interconversion in Enterococcus thailandicus

Class: Carbohydrate metabolism. Proteins placed by automatic annotation (unreviewed entries).

Member: glucuronate isomerase (EC 5.3.1.12). Genes: uxaC (A6E74_00395, A0A179EUJ0)
  D-glucuronate = D-fructuronate [RHEA:13049]
  aldehydo-D-galacturonate = keto-D-tagaturonate [RHEA:27702]
Member: mannonate dehydratase (EC 4.2.1.8). Genes: uxuA (A6E74_04780, A0A179ES24), uxuA (A6E74_00390, A0A179EUI2)
  D-mannonate = 2-dehydro-3-deoxy-D-gluconate + H2O [RHEA:20097]
